Organism: Ibidorhyncha struthersii. Proteins placed by automatic annotation (unreviewed entries).

Member: tRNA(Phe) 7-[(3-amino-3-carboxypropyl)-4-demethylwyosine(37)-N(4)]-methyltransferase (EC 2.1.1.282). Genes: Tyw3 (IBISTR_R14313, A0A7K7UB25)
  4-demethyl-7-[(3S)-3-amino-3-carboxypropyl]wyosine(37) in tRNA(Phe) + S-adenosyl-L-methionine = 7-[(3S)-3-amino-3-carboxypropyl]wyosine(37) in tRNA(Phe) + S-adenosyl-L-homocysteine + H(+) [RHEA:36635]
Member: tRNA(Phe) {7-[3-amino-3-(methoxycarbonyl)propyl]wyosine(37)-N}-methoxycarbonyltransferase (EC 2.3.1.231); tRNA(Phe) [7-(3-amino-3-carboxypropyl)wyosine(37)-O]-methyltransferase (EC 2.1.1.290). Genes: Lcmt2 (IBISTR_R14511, A0A7K7U3Z8)
  7-[(3S)-(3-amino-3-methoxycarbonyl)propyl]wyosine(37) in tRNA(Phe) + S-adenosyl-L-methionine + CO2 = wybutosine(37) in tRNA(Phe) + S-adenosyl-L-homocysteine + 2 H(+) [RHEA:37119]
  7-[(3S)-3-amino-3-carboxypropyl]wyosine(37) in tRNA(Phe) + S-adenosyl-L-methionine = 7-[(3S)-(3-amino-3-methoxycarbonyl)propyl]wyosine(37) in tRNA(Phe) + S-adenosyl-L-homocysteine [RHEA:36903]
Other members. Genes: Tyw1 (IBISTR_R00722, A0A7K7U2F9)

Pathway: wybutosine-tRNA(Phe) biosynthesis (trna modification) in Ibidorhyncha struthersii.
